A KEGG organism pathway
Organism: Thermobispora bispora (Prokaryotes > Bacteria > Actinomycetota > Thermobispora)
Derived from the reference map by orthology, which does not show that the pathway is active here.

Interactions and regulation (reference wiring, genes placed by orthology)
  D-Ribose activates Tbis_1193 [rbsB]/Tbis_2582 [rbsB]/Tbis_2882 [rbsB].

Genes
  Tbis_1193: putative ABC transporter [K10439]
  Tbis_2582: periplasmic binding protein/LacI transcriptional regulator [K10439]
  Tbis_2882: periplasmic binding protein/LacI transcriptional regulator [K10439]

Name of this pathway: Bacterial chemotaxis - Thermobispora bispora
KEGG pathway tbi02030
Class: Cellular Processes > Cell motility
